Myo-inositol biosynthesis in Chaetomium globosum CBS 148.51

Class: Polyol metabolism. Proteins placed by automatic annotation (unreviewed entries).

Sub-pathway: myo-inositol from D-glucose 6-phosphate
Step 1 of 2: inositol-3-phosphate synthase (EC 5.5.1.4). Genes: CHGG_00708 (Q2HGE6)
  D-glucose 6-phosphate = 1D-myo-inositol 3-phosphate [RHEA:10716]
Step 2 of 2: inositol-phosphate phosphatase (EC 3.1.3.25). Genes: CHGG_10849 (Q2GMF5), CHGG_03875 (Q2H2X1)
  a myo-inositol phosphate + H2O = myo-inositol + phosphate [RHEA:24056]
